Organism: Sphingobacterium cellulitidis. Proteins placed by automatic annotation (unreviewed entries).

Sub-pathway: 2-amino-4-hydroxy-6-hydroxymethyl-7,8-dihydropteridine diphosphate from 7,8-dihydroneopterin triphosphate
Step 3 of 4: dihydroneopterin aldolase (EC 4.1.2.25). Genes: GCM10011516_30560 (A0A8H9G546)
  7,8-dihydroneopterin = 6-hydroxymethyl-7,8-dihydropterin + glycolaldehyde [RHEA:10540]

Sub-pathway: 7,8-dihydrofolate from 2-amino-4-hydroxy-6-hydroxymethyl-7,8-dihydropteridine diphosphate and 4-aminobenzoate
Step 1 of 2: dihydropteroate synthase (EC 2.5.1.15). Genes: folP (GCM10011516_03040, A0A8H9KUC4)
  (7,8-dihydropterin-6-yl)methyl diphosphate + 4-aminobenzoate = 7,8-dihydropteroate + diphosphate [RHEA:19949]

Sub-pathway: 5,6,7,8-tetrahydrofolate from 7,8-dihydrofolate
Step 1 of 1: dihydrofolate reductase (EC 1.5.1.3). Genes: dfrA (GCM10011516_13960, A0A8H9FYY6)
  (6S)-5,6,7,8-tetrahydrofolate + NADP(+) = 7,8-dihydrofolate + NADPH + H(+) [RHEA:15009]

Not placed at a step:
Other members. Genes: folK (GCM10011516_36260, A0A8H9G690)

Pathway: tetrahydrofolate biosynthesis (cofactor biosynthesis) in Sphingobacterium cellulitidis.
